Organism: Tuwongella immobilis. Proteins placed by automatic annotation (unreviewed entries).

Member: lipid IVA 3-deoxy-D-manno-octulosonic acid transferase (EC 2.4.99.12). Genes: GMBLW1_45080 (A0A6C2YUU1)
  lipid IVA (E. coli) + CMP-3-deoxy-beta-D-manno-octulosonate = alpha-Kdo-(2->6)-lipid IVA (E. coli) + CMP + H(+) [RHEA:28066]

Pathway: LPS core biosynthesis (bacterial outer membrane biogenesis) in Tuwongella immobilis.
